# Protein homeostasis > proteolysis > metallopeptidase activities > FtsH endopeptidase activities > FtsH plastidial protease complexes > component FtsH1/2/5/6/8

Organism: Hordeum vulgare
Source: MapMan bin assignment (PLAZA 5.0)

Genes assigned to this bin (3):
- Horvu_MOREX_7H01G741700
- Horvu_MOREX_7H01G640700
- Horvu_MOREX_7H01G216000

Identifier: 19.4.5.8.2.1
Parent bin: Protein homeostasis > proteolysis > metallopeptidase activities > FtsH endopeptidase activities > FtsH plastidial protease complexes
